MapMan bin: Protein modification > phosphorylation > CMGC protein kinase superfamily > CDK protein kinase families > protein kinase (CDK9)
Species: Saccharum spontaneum
Database: MapMan bin assignment (PLAZA 5.0)
Identifier: 18.4.3.1.8
Parent bin: Protein modification > phosphorylation > CMGC protein kinase superfamily > CDK protein kinase families

Genes assigned to this bin (38):
Sspon.02G0001430-1A Sspon.02G0001430-1P Sspon.02G0001430-2B Sspon.02G0001430-2P Sspon.02G0001430-3C Sspon.02G0001430-3P Sspon.02G0001430-4D Sspon.02G0001430-4P Sspon.02G0004140-1A Sspon.02G0004140-2B Sspon.02G0004140-3C Sspon.03G0000130-1A Sspon.03G0000130-2C Sspon.03G0000140-1A Sspon.03G0000140-2C Sspon.03G0000150-2C Sspon.03G0014190-1A Sspon.03G0014190-2B Sspon.03G0014190-3C Sspon.03G0023400-1A Sspon.03G0023400-2C Sspon.03G0023400-3D Sspon.03G0044930-1D Sspon.04G0011080-1A Sspon.04G0011080-2B
Sspon.04G0011080-3D Sspon.05G0028630-1B Sspon.05G0028630-2D Sspon.06G0013010-1A Sspon.06G0013010-1T Sspon.06G0013010-2B Sspon.06G0013010-3C Sspon.06G0013010-4D Sspon.07G0020400-1A Sspon.07G0034190-1C Sspon.07G0034190-2D Sspon.08G0003320-3D Sspon.08G0003340-3C
